Gallimonas_merdigallinarum_corn_gapFilled_adapted (ParkinsonLab/Chicken_microbiome): Reactions with no subsystem (part 1 of 2)
Organism: Candidatus Gallimonas merdigallinarum
339 reactions and 19 genes.

- H2O [cytosol] + ATP [cytosol] + D-Glucose [extracellular space] => H+ [cytosol] + ADP [cytosol] + Phosphate [cytosol] + D-Glucose [cytosol]. D-Glucose-ABC transport (EC 7.5.2.-), encoded by k141_1018_3214_2117.
- Glycerol-3-phosphate + D-Glucose <=> D-glucose-6-phosphate + Glycerol in the cytosol. sn-Glycerol-3-phosphate:D-glucose 6-phosphotransferase (EC 2.7.1.142), no gene assigned.
- H2O + D-glucose-6-phosphate => Phosphate + L-Inositol in the cytosol. myo-Inositol Synthesis (EC 3.1.3.25), no gene assigned.
- H+ [extracellular space] + L-Inositol [extracellular space] <=> H+ [cytosol] + L-Inositol [cytosol]. Myo-inositol transporter 1, encoded by k141_1018_3268_2114.
- L-Inositol [extracellular space] + Na+ [extracellular space] <=> L-Inositol [cytosol] + Na+ [cytosol]. Na+/myo-inositol symporter (periplasm), encoded by k141_1018_3268_2114.
- UDP-galactose + L-Inositol <=> UDP + Galactinol in the cytosol. UDP-galactose:myo-inositol 3-alpha-D-galactosyltransferase (EC 2.4.1.123), no gene assigned.
- Galactinol + Melitose <=> L-Inositol + Stachyose in the cytosol. 1-alpha-D-Galactosyl-myo-inositol:raffinose galactosyltransferase (EC 2.4.1.67), no gene assigned.
- 2 Phosphatidylglycerol dioctadecanoyl <=> Glycerol + Stearoylcardiolipin (B. subtilis) in the cytosol. stearoyl-cardiolipin synthase, no gene assigned.
- 2 Diisoheptadecanoylphosphatidylglycerol <=> Glycerol + Isoheptadecanoylcardiolipin (B. subtilis) in the cytosol. isoheptadecanoyl-cardiolipin synthase, no gene assigned.
- 2 Dianteisoheptadecanoylphosphatidylglycerol <=> Glycerol + Anteisoheptadecanoylcardiolipin (B. subtilis) in the cytosol. anteisoheptadecanoyl-cardiolipin synthase, no gene assigned.
- Glycerol => H2O + L-Lactaldehyde in the cytosol. Glycerol hydro-lyase (EC 4.2.1.30), no gene assigned.
- 34.9229 H2O + 40.1655 ATP + 0.00394667 NADP + 0.145888 L-Methionine + 0.00394667 S-Adenosyl-L-methionine + 0.00394667 CoA + 0.204843 L-Serine + 0.00394667 NAD + 0.249808 L-Glutamate + 0.249808 L-Glutamine + 0.228825 L-Aspartate + 0.487626 L-Alanine + 0.581554 Glycine + 0.203371 GTP + 0.228825 L-Asparagine + 0.126317 CTP + 0.136423 UTP + 0.0539586 L-Tryptophan + 0.175865 L-Phenylalanine + 0.1309 L-Tyrosine + 0.0869334 L-Cysteine + 0.00394667 Tetrahydrofolate + 0.240815 L-Threonine + 0.280785 L-Arginine + 0.427672 L-Leucine + 0.0246833 dATP + 0.0899311 L-Histidine + 0.401692 L-Valine + 0.00394667 10-Formyltetrahydrofolate + 0.025486 dGTP + 0.275789 L-Isoleucine + 0.0137989 Bactoprenyl diphosphate + 0.00394667 TPP + 0.00394667 Heme + 0.00729432 Zn2+ + 0.00729432 Sulfate + 0.00394667 Putrescine + 0.00729432 Co2+ + 0.00394667 Spermidine + 0.00729432 fe3 + 0.00729432 Ca2+ + 0.00729432 Cu2+ + 0.00729432 Fe2+ + 0.00394667 GSH + 0.209839 L-Proline + 0.00394667 ACP + 0.00729432 K+ + 0.32575 L-Lysine + 0.00729432 Mg + 0.0246833 TTP + 0.025486 dCTP + 0.00729432 Cl- + 0.00729432 Mn2+ + 0.00394667 FAD + 0.00394667 5-Methyltetrahydrofolate + 0.00394667 Pyridoxal phosphate + 0.00394667 Riboflavin + 0.00394667 Calomide + 0.00394667 Siroheme + 0.0104045 Phosphatidylglycerol dioctadecanoyl + 0.0104045 Stearoylcardiolipin (B. subtilis) + 0.0104045 Diisoheptadecanoylphosphatidylglycerol + 0.0104045 Isoheptadecanoylcardiolipin (B. subtilis) + 0.0104045 Dianteisoheptadecanoylphosphatidylglycerol + 0.0104045 Anteisoheptadecanoylcardiolipin (B. subtilis) + 0.0104045 phosphatidylethanolamine dioctadecanoyl + 0.0104045 Dianteisoheptadecanoylphosphatidylethanolamine + 0.0104045 Diisoheptadecanoylphosphatidylethanolamine + 0.0137989 core oligosaccharide lipid A + 0.0137989 Peptidoglycan polymer (n subunits) => 40 H+ + 40 ADP + 39.9927 Phosphate + 0.731926 PPi + 0.00394667 apo-ACP + 0.00394667 Dimethylbenzimidazole + 0.00394667 Cobinamide + 0.0137989 Peptidoglycan polymer (n-1 subunits) + Biomass in the cytosol. Bacterial Gram-negative biomass reaction, no gene assigned.
- Nicotinate ribonucleotide + Dimethylbenzimidazole <=> H+ + Niacin + alpha-Ribazole 5'-phosphate in the cytosol. Nicotinate-nucleotide:dimethylbenzimidazole phospho-D-ribosyltransferase (EC 2.4.2.21), no gene assigned.
- PRPP + Niacin => PPi + Nicotinate ribonucleotide in the cytosol. Nicotinate D-ribonucleotide:diphosphate phosphoribosyltransferase (EC 2.4.2.11), no gene assigned.
- ATP + Nicotinate ribonucleotide <=> PPi + Deamido-NAD in the cytosol. ATP:nicotinamide-nucleotide adenylyltransferase (EC 2.7.7.18), no gene assigned.
- ATP + NH3 + Deamido-NAD => 2 H+ + PPi + NAD + AMP in the cytosol. deamido-NAD+:ammonia ligase (AMP-forming) (EC 6.3.1.5), no gene assigned.
- H2O + alpha-Ribazole 5'-phosphate => Phosphate + alpha-Ribazole in the cytosol. alpha-ribazole 5-phosphate phosphatase (EC 3.1.3.73), no gene assigned.
- alpha-Ribazole + Adenosylcobinamide-GDP <=> H+ + GMP + Calomide in the cytosol. Adenosylcobalamin 5'-phosphate synthase (EC 2.7.8.26), no gene assigned.
- H+ + ATP + GMP <=> ADP + GDP in the cytosol. ATP:GMP phosphotransferase (EC 2.7.4.8), no gene assigned.
- ATP + Cobinamide <=> Triphosphate + Adenosyl cobinamide in the cytosol. ATP:cobinamide Cobeta-adenosyltransferase (EC 2.5.1.17), no gene assigned.
- H+ + Triphosphate + AMP <=> ADP + PPi in the cytosol. adenylate kinase (Inorganic triphosphate), no gene assigned.
- GTP + Adenosyl cobinamide => H+ + GDP + Adenosyl cobinamide phosphate in the cytosol. rxn04413 (EC 2.7.1.156), no gene assigned.
- GTP + Adenosyl cobinamide phosphate <=> PPi + Adenosylcobinamide-GDP in the cytosol. Adenosyl cobinamide phosphate guanyltransferase (EC 2.7.7.62), no gene assigned.
- CoA + apo-ACP <=> H+ + ACP + Adenosine 3-5-bisphosphate in the cytosol. CoA:apo-[acyl-carrier-protein] pantetheinephosphotransferase (EC 2.7.8.7), no gene assigned.
- H2O + Adenosine 3-5-bisphosphate => Phosphate + AMP in the cytosol. Adenosine 3',5'-bisphosphate 3'-phosphohydrolase (EC 3.1.3.7), no gene assigned.
- CoA + Myristoyl-ACP <=> ACP + Myristoyl-CoA in the cytosol. [Acyl-carrier-protein] acetyltransferase, no gene assigned.
- Acetyl-CoA + Myristoyl-CoA <=> CoA + 3-Oxopalmitoyl-CoA in the cytosol. myristoyl-CoA:acetylCoA C-myristoyltransferase (EC 2.3.1.16), no gene assigned.
- NAD + (S)-3-Hydroxyhexadecanoyl-CoA <=> H+ + NADH + 3-Oxopalmitoyl-CoA in the cytosol. (S)-3-Hydroxyhexadecanoyl-CoA:NAD+ oxidoreductase (EC 1.1.1.35), no gene assigned.
- ACP + Malonyl-CoA => CoA + Malonyl-acyl-carrierprotein- in the cytosol. Malonyl-CoA:[acyl-carrier-protein] S-malonyltransferase (EC 2.3.1.85, 2.3.1.86), no gene assigned.
- H+ + Dodecanoyl-ACP + Malonyl-acyl-carrierprotein- => CO2 + ACP + 3-oxotetradecanoyl-acp in the cytosol. dodecanoyl-[acyl-carrier-protein]:malonyl-[acyl-carrier-protein] C-acyltransferase (decarboxylating) (EC 2.3.1.85, 2.3.1.86), no gene assigned.
- NADP + HMA <=> H+ + NADPH + 3-oxotetradecanoyl-acp in the cytosol. (3R)-3-Hydroxytetradecanoyl-[acyl-carrier-protein]:NADP+ oxidoreductase (EC 1.1.1.100), no gene assigned.
- Glycerol-3-phosphate + Myristoyl-ACP <=> ACP + 1-tetradecanoyl-sn-glycerol 3-phosphate in the cytosol. glycerol-3-phosphate acyltransferase (C14:0) (EC 2.3.1.15), no gene assigned.
- CoA + Dodecanoyl-ACP <=> ACP + Lauroyl-CoA in the cytosol. [Acyl-carrier-protein] acetyltransferase, no gene assigned.
- H2O + 1-tetradecanoyl-sn-glycerol 3-phosphate <=> H+ + Glycerol-3-phosphate + Myristic acid in the cytosol. Lysophospholipase L1 (2-acylglycerophosphotidate, n-C14:0) (periplasm) (EC 3.1.1.5), no gene assigned.
- Glycerol-3-phosphate + CDP-1,2-dioctadecanoylglycerol => CMP + Phosphatidylglycerophosphate dioctadecanoyl in the cytosol. Phosphatidylglycerol synthase (n-C18:0) (EC 2.7.8.5), no gene assigned.
- H2O + Phosphatidylglycerophosphate dioctadecanoyl => H+ + Phosphate + Phosphatidylglycerol dioctadecanoyl in the cytosol. phosphatidylglycerol phosphate phosphatase (n-C18:0) (EC 3.1.3.27), no gene assigned.
- Glycerol-3-phosphate + strcoa => CoA + 1-octadecanoyl-sn-glycerol 3-phosphate in the cytosol. acyl-CoA:sn-glycerol-3-phosphate 1-O-acyltransferase (EC 2.3.1.15), no gene assigned.
- H+ + strcoa + 1-octadecanoyl-sn-glycerol 3-phosphate => CoA + 1,2-dioctadecanoyl-sn-glycerol 3-phosphate in the cytosol. stearoyl-1-acylglycerol-3-phosphate O-acyltransferase (EC 2.3.1.51), no gene assigned.
- CTP + 1,2-dioctadecanoyl-sn-glycerol 3-phosphate => H+ + PPi + CDP-1,2-dioctadecanoylglycerol in the cytosol. CDP-diacylglycerol synthetase (n-C18:0) (EC 2.7.7.41), no gene assigned.
- L-Serine + CDP-1,2-dioctadecanoylglycerol => 2 H+ + CMP + phosphatidylserine dioctadecanoyl in the cytosol. Phosphatidylserine syntase (n-C18:0) (EC 2.7.8.8), no gene assigned.
- 2 H+ + phosphatidylserine dioctadecanoyl => CO2 + phosphatidylethanolamine dioctadecanoyl in the cytosol. Phosphatidylserine decarboxylase (n-C18:0) (EC 4.1.1.65), no gene assigned.
- Glycerol-3-phosphate + fa11coa => CoA + 1-isoheptadecanoyl-sn-glycerol 3-phosphate in the cytosol. isoheptadecanoyl-glycerol-3-phosphate O-acyltransferase (EC 2.3.1.15), no gene assigned.
- fa11coa + 1-isoheptadecanoyl-sn-glycerol 3-phosphate => H+ + CoA + 1,2-diisoheptadecanoyl-sn-glycerol 3-phosphate in the cytosol. isoheptadecanoyl-1-acylglycerol-3-phosphate O-acyltransferase (EC 2.3.1.51), no gene assigned.
- CTP + 1,2-diisoheptadecanoyl-sn-glycerol 3-phosphate <=> H+ + PPi + CDP-1,2-diisoheptadecanoylglycerol in the cytosol. isoheptadecanoyl-phosphatidate cytidylyltransferase (EC 2.7.7.41), no gene assigned.
- L-Serine + CDP-1,2-diisoheptadecanoylglycerol => 2 H+ + CMP + Diisoheptadecanoylphosphatidylserine in the cytosol. isoheptadecanoyl-CDPdiacylglycerol-serine O-phosphatidyltransferase (EC 2.7.8.8), no gene assigned.
- 2 H+ + Diisoheptadecanoylphosphatidylserine <=> CO2 + Diisoheptadecanoylphosphatidylethanolamine in the cytosol. isoheptadecanoyl-phosphatidylserine decarboxylase (EC 4.1.1.65), no gene assigned.
- Glycerol-3-phosphate + CDP-1,2-diisoheptadecanoylglycerol <=> CMP + Diisoheptadecanoylphosphatidylglycerophosphate in the cytosol. isoheptadecanoyl-CDPdiacylglycerol:sn-glycerol-3-phosphate 3-phosphatidyltransferase (EC 2.7.8.5), no gene assigned.
- H2O + Diisoheptadecanoylphosphatidylglycerophosphate => H+ + Phosphate + Diisoheptadecanoylphosphatidylglycerol in the cytosol. isoheptadecanoyl-Phosphatidylglycerophosphate phosphohydrolase (EC 3.1.3.27), no gene assigned.
- Glycerol-3-phosphate + fa12coa => CoA + 1-anteisoheptadecanoyl-sn-glycerol 3-phosphate in the cytosol. anteisoheptadecanoyl-glycerol-3-phosphate O-acyltransferase (EC 2.3.1.15), no gene assigned.
- fa12coa + 1-anteisoheptadecanoyl-sn-glycerol 3-phosphate => H+ + CoA + 1,2-dianteisoheptadecanoyl-sn-glycerol 3-phosphate in the cytosol. anteisoheptadecanoyl-1-acylglycerol-3-phosphate O-acyltransferase (EC 2.3.1.51), no gene assigned.
- CTP + 1,2-dianteisoheptadecanoyl-sn-glycerol 3-phosphate <=> H+ + PPi + CDP-1,2-dianteisoheptadecanoylglycerol in the cytosol. anteisoheptadecanoyl-phosphatidate cytidylyltransferase (EC 2.7.7.41), no gene assigned.
- L-Serine + CDP-1,2-dianteisoheptadecanoylglycerol => 2 H+ + CMP + Dianteisoheptadecanoylphosphatidylserine in the cytosol. anteisoheptadecanoyl-CDPdiacylglycerol-serine O-phosphatidyltransferase (EC 2.7.8.8), no gene assigned.
- 2 H+ + Dianteisoheptadecanoylphosphatidylserine <=> CO2 + Dianteisoheptadecanoylphosphatidylethanolamine in the cytosol. anteisoheptadecanoyl-phosphatidylserine decarboxylase (EC 4.1.1.65), no gene assigned.
- Glycerol-3-phosphate + CDP-1,2-dianteisoheptadecanoylglycerol <=> CMP + Dianteisoheptadecanoylphosphatidylglycerophosphate in the cytosol. anteisoheptadecanoyl-CDPdiacylglycerol:sn-glycerol-3-phosphate 3-phosphatidyltransferase (EC 2.7.8.5), no gene assigned.
- H2O + Dianteisoheptadecanoylphosphatidylglycerophosphate => H+ + Phosphate + Dianteisoheptadecanoylphosphatidylglycerol in the cytosol. anteisoheptadecanoyl-Phosphatidylglycerophosphate phosphohydrolase (EC 3.1.3.27), no gene assigned.
- H+ [extracellular space] + Myristic acid [extracellular space] <=> H+ [cytosol] + Myristic acid [cytosol]. Tetradecanoate transport via proton symport, no gene assigned.
- Undecaprenyl-diphospho-N-acetylmuramoyl--N-acetylglucosamine-L-ala-D-glu-meso-2-6-diaminopimeloyl-D-ala-D-ala + Peptidoglycan polymer (n-1 subunits) <=> Bactoprenyl diphosphate + Peptidoglycan polymer (n subunits) in the cytosol. Peptidoglycan subunit synthesis, no gene assigned.
- H2O + Bactoprenyl diphosphate => 2 H+ + Phosphate + Undecaprenylphosphate in the cytosol. Undecaprenyl-diphosphate phosphohydrolase (EC 3.6.1.27), no gene assigned.
- UDP-N-acetylmuramoyl-L-alanyl-D-glutamyl-6-carboxy-L-lysyl-D-alanyl- D-alanine + Undecaprenylphosphate <=> UMP + Undecaprenyl-diphospho-N-acetylmuramoyl-L-alanyl-D-glutamyl-meso-2-6-diaminopimeloyl-D-alanyl-D-alanine in the cytosol. UDP-N-acetylmuramoyl-L-alanyl-gamma-D-glutamyl-meso-2,6-diaminopimeloyl-D-alanyl-D-alanine:undecaprenyl-phosphate phospho-N-acetylmuramoyl-pentapeptide-transferase (EC 2.7.8.13), no gene assigned.
- H+ + ATP + UMP <=> ADP + UDP in the cytosol. ATP:UMP phosphotransferase (EC 2.7.4.22, 2.7.4.14, 2.7.4.5), no gene assigned.
- UDP-N-acetylglucosamine + Undecaprenyl-diphospho-N-acetylmuramoyl-L-alanyl-D-glutamyl-meso-2-6-diaminopimeloyl-D-alanyl-D-alanine <=> UDP + Undecaprenyl-diphospho-N-acetylmuramoyl--N-acetylglucosamine-L-ala-D-glu-meso-2-6-diaminopimeloyl-D-ala-D-ala in the cytosol. UDP-N-acetyl-D-glucosamine:undecaprenyl-diphospho-N-acetylmuramoyl-L-alanyl-gamma-D-glutamyl-meso-2,6-diaminopimeloyl-D-alanyl-D-alanine 4-beta-N-acetylglucosaminlytransferase (EC 2.4.1.227), no gene assigned.
- ADPglucose + D-Glucose <=> ADP + TRHL in the cytosol. ADP-glucose: D-glucose 1-alpha-D-glucosyltransferase (EC 2.4.1.245), no gene assigned.
- Maltose + Amylotriose <=> D-Glucose + Maltotetraose in the cytosol. Amylomaltase (maltotriose) (EC 2.4.1.25, 2.4.1.3), no gene assigned.
- Maltose + Maltotetraose <=> D-Glucose + Maltopentaose in the cytosol. Amylomaltase (maltotetraose) (EC 2.4.1.25, 2.4.1.3), no gene assigned.
- Maltose + Maltopentaose <=> D-Glucose + Maltohexaose in the cytosol. Amylomaltase (maltopentaose) (EC 2.4.1.25, 2.4.1.3), no gene assigned.
- Maltose + Maltohexaose <=> D-Glucose + Maltoheptaose in the cytosol. Amylomaltase (maltohexaose) (EC 2.4.1.25, 2.4.1.3), no gene assigned.
- H2O [cytosol] + ATP [cytosol] + Sulfate [extracellular space] => H+ [cytosol] + ADP [cytosol] + Phosphate [cytosol] + Sulfate [cytosol]. sulfate-transporting ATPase (EC 3.6.3.25), no gene assigned.
- H2O [cytosol] + ATP [cytosol] + Galactose [extracellular space] => H+ [cytosol] + ADP [cytosol] + Phosphate [cytosol] + Galactose [cytosol]. D-galactose transport via ABC system, encoded by k141_1018_3214_2117.
- H2O [cytosol] + ATP [cytosol] + Putrescine [extracellular space] => H+ [cytosol] + ADP [cytosol] + Phosphate [cytosol] + Putrescine [cytosol]. putrescine transport via ABC system (EC 3.6.3.31), encoded by k141_356_3824_2709.
- H+ + NADPH + L-Aspartate4-semialdehyde + Putrescine <=> H2O + NADP + (2S)-2-amino-5-[(3-aminopropyl)amino]pentanoate in the cytosol. carboxyspermidine:NADP+ oxidoreductase (EC 1.5.1.-, 1.5.1.43), no gene assigned.
- H+ + (2S)-2-amino-5-[(3-aminopropyl)amino]pentanoate => CO2 + Spermidine in the cytosol. carboxyspermidine carboxy-lyase (spermidine-forming) (EC 4.1.1.-, 4.1.1.96), no gene assigned.
- H2O [cytosol] + ATP [cytosol] + Taurine [extracellular space] => H+ [cytosol] + ADP [cytosol] + Phosphate [cytosol] + Taurine [cytosol]. ATP phosphohydrolase (taurine-importing) (EC 3.6.3.36, 3.A.1.17.-), encoded by k141_731_3465_481.
- H2O [cytosol] + ATP [cytosol] + L-Arabinose [extracellular space] => H+ [cytosol] + ADP [cytosol] + Phosphate [cytosol] + L-Arabinose [cytosol]. L-arabinose transport via ABC system, encoded by k141_1018_3268_2114.
- H2O [cytosol] + ATP [cytosol] + Spermidine [extracellular space] => H+ [cytosol] + ADP [cytosol] + Phosphate [cytosol] + Spermidine [cytosol]. spermidine transport via ABC system (EC 3.6.3.31), encoded by k141_356_3824_2709.
- H2O [cytosol] + ATP [cytosol] + H2S2O3 [extracellular space] => H+ [cytosol] + ADP [cytosol] + Phosphate [cytosol] + H2S2O3 [cytosol]. thiosulfate transport via ABC system (EC 3.6.3.25, 7.3.2.d), no gene assigned.
- H2O [cytosol] + ATP [cytosol] + BIOT [extracellular space] => H+ [cytosol] + ADP [cytosol] + Phosphate [cytosol] + BIOT [cytosol]. Biotin ABC transporter, encoded by k141_482_788_1543.
- H+ [extracellular space] + PAN [extracellular space] <=> H+ [cytosol] + PAN [cytosol]. Pantothenate reversible transport via proton symport, encoded by k141_482_794_1573.
- PAN [extracellular space] + Na+ [extracellular space] <=> PAN [cytosol] + Na+ [cytosol]. Pantothenate sodium symporter (periplasm), encoded by k141_482_794_1573.
- NH3 [extracellular space] <=> NH3 [cytosol]. Ammonia transport via diffusion, encoded by k141_974_5510_4317.
- H2O [cytosol] + ATP [cytosol] + Fe2+ [extracellular space] => H+ [cytosol] + ADP [cytosol] + Phosphate [cytosol] + Fe2+ [cytosol]. iron (II) transport via ABC system, encoded by k141_460_4420_2531 or k141_469_1708_95 or k141_648_2469_3725 or k141_755_2_2017.
- Fe2+ + Protoporphyrin <=> 2 H+ + Heme in the cytosol. protoheme ferro-lyase (protoporphyrin-forming) (EC 4.99.1.1), no gene assigned.
- H2O [cytosol] + ATP [cytosol] + Heme [cytosol] => H+ [cytosol] + ADP [cytosol] + Phosphate [cytosol] + Heme [extracellular space]. heme-transporting ATPase (EC 3.6.3.41), encoded by k141_469_1708_95.
- H2O [cytosol] + ATP [cytosol] + Heme [extracellular space] => H+ [cytosol] + ADP [cytosol] + Phosphate [cytosol] + Heme [cytosol]. Heme transport via ABC system, encoded by k141_469_1708_95.
- Fe2+ + Sirohydrochlorin <=> 2 H+ + Siroheme in the cytosol. sirohydrochlorin ferrochelatase, no gene assigned.
- H2O [cytosol] + ATP [cytosol] + Na+ [cytosol] => H+ [cytosol] + ADP [cytosol] + Phosphate [cytosol] + Na+ [extracellular space]. Na(+)-transporting ATPase (EC 3.6.3.7, 7.2.2.1, 7.2.2.3), encoded by k141_356_3824_2709 or k141_359_401_1762 or k141_394_2066_222 or k141_862_1256_3 or k141_862_3639_2143.
- H+ [extracellular space] + L-Fucose [extracellular space] <=> H+ [cytosol] + L-Fucose [cytosol]. L-fucose transport via proton symport, encoded by k141_1018_3268_2114.
- H2O [cytosol] + ATP [cytosol] + Hg2+ [cytosol] => H+ [cytosol] + ADP [cytosol] + Phosphate [cytosol] + Hg2+ [extracellular space]. Mercury (Hg+2) ABC transporter (periplasm), encoded by k141_755_2_2002.
- H2O [cytosol] + ATP [cytosol] + K+ [extracellular space] => H+ [cytosol] + ADP [cytosol] + Phosphate [cytosol] + K+ [cytosol]. K(+)-importing ATPase (EC 3.6.3.10, 3.6.3.12, 7.2.2.d), encoded by k141_394_2066_222.
- H2O [cytosol] + ATP [cytosol] + Maltotetraose [extracellular space] => H+ [cytosol] + ADP [cytosol] + Phosphate [cytosol] + Maltotetraose [cytosol]. maltotetraose transport via ABC system (periplasm) (EC 3.6.3.18, 7.5.2.1), encoded by k141_1018_3184_2114.
- H2O [cytosol] + ATP [cytosol] + Mg [extracellular space] => H+ [cytosol] + ADP [cytosol] + Phosphate [cytosol] + Mg [cytosol]. Mg2+-importing ATPase (EC 3.6.3.2, 7.2.2.m), encoded by k141_394_2066_222.
- Maltose [extracellular space] + H+ [extracellular space] <=> H+ [cytosol] + Maltose [cytosol]. maltose transport in via proton symport, encoded by k141_1018_3184_2114.
- H+ [extracellular space] + D-Fructose [extracellular space] <=> H+ [cytosol] + D-Fructose [cytosol]. D-fructose transport in via proton symport, encoded by k141_1018_3214_2117.
- ADP + Sucrose <=> ADPglucose + D-Fructose in the cytosol. ADP-glucose:D-fructose 2-alpha-D-glucosyltransferase (EC 2.4.1.13), no gene assigned.
- H2O [cytosol] + ATP [cytosol] + Pb [cytosol] => H+ [cytosol] + ADP [cytosol] + Phosphate [cytosol] + Pb [extracellular space]. Lead (Pb+2) ABC transporter, encoded by k141_755_2_2002.
- H2O [cytosol] + ATP [cytosol] + K+ [extracellular space] => ADP [cytosol] + Phosphate [cytosol] + H+ [extracellular space] + K+ [cytosol]. H+/K+ gastric/non-gastric P-ATPase and ABC ATPase, encoded by k141_394_2066_222.
- H2O [cytosol] + ATP [cytosol] + Na+ [cytosol] + K+ [extracellular space] => H+ [cytosol] + ADP [cytosol] + Phosphate [cytosol] + Na+ [extracellular space] + K+ [cytosol]. Na+/K+-exchanging ATPase, encoded by k141_394_2066_222.
- H2O [cytosol] + ATP [cytosol] + D-Arabinose [extracellular space] => H+ [cytosol] + ADP [cytosol] + Phosphate [cytosol] + D-Arabinose [cytosol]. L-arabinose transport via ABC system, encoded by k141_1018_3268_2114.
- KDO <=> Pyruvate + D-Arabinose in the cytosol. 3-deoxy-D-manno-octulosonate D-arabinose-lyase (pyruvate-forming) (EC 4.1.2.23), no gene assigned.
- 2-Oxoglutarate + L-Alanine <=> Pyruvate + L-Glutamate in the cytosol. L-Alanine:2-oxoglutarate aminotransferase (EC 2.6.1.2), no gene assigned.
- Neu5Ac <=> Pyruvate + N-Acetyl-D-mannosamine in the cytosol. N-Acetylneuraminate pyruvate-lyase (N-acetyl-D-mannosamine-forming) (EC 4.1.3.3), no gene assigned.
- H+ + Pyruvate + Glyceraldehyde3-phosphate => CO2 + 1-deoxy-D-xylulose5-phosphate in the cytosol. 1-Deoxy-D-xylulose-5-phosphate pyruvate-lyase (carboxylating) (EC 2.2.1.7, 4.1.3.37), no gene assigned.
- H+ + Pyruvate + 2-Oxobutyrate => CO2 + 2-Aceto-2-hydroxybutanoate in the cytosol. pyruvate:2-oxobutanoate acetaldehydetransferase (decarboxylating) (EC 2.2.1.6, 4.1.3.18), no gene assigned.
- Pyruvate + L-Glutamate <=> 2-Oxoglutarate + D-Alanine in the cytosol. rxn11174, no gene assigned.
- H2O + two linked disacharide tetrapeptide murein units (uncrosslinked, middle of chain) <=> D-Alanine + two linked disacharide tetrapeptide and tripeptide murein units (uncrosslinked, middle of chain) in the cytosol. murein L,D-carboxypeptidase (murein4p4p) (periplasm) (EC 3.4.17.13), no gene assigned.
- H+ + 2 Pyruvate => CO2 + (2S)-2-hydroxy-2-methyl-3-oxobutanoate in the cytosol. pyruvate:pyruvate acetaldehydetransferase (decarboxylating) (EC 2.2.1.6, 4.1.3.18), no gene assigned.
- H+ + ATP + L-Glutamate <=> ADP + L-Glutamyl 1-phosphate in the cytosol. ATP:L-glutamate 1-phosphotransferase (EC 2.7.2.13), no gene assigned.
- NADPH + L-Glutamyl 1-phosphate => Phosphate + NADP + L-Glutamate1-semialdehyde in the cytosol. (S)-4-Amino-5-oxopentanoate:NADP+ 5-oxidoreductase (EC 1.2.1.41), no gene assigned.
- L-Glutamate <=> D-Glutamate in the cytosol. glutamate racemase (EC 5.1.1.3), no gene assigned.
- ATP + L-Glutamate + L-Cysteine => H+ + ADP + Phosphate + gamma-Glutamylcysteine in the cytosol. L-Glutamate:L-cysteine gamma-ligase (ADP-forming) (EC 6.3.2.2), no gene assigned.
- ATP + Glycine + gamma-Glutamylcysteine => H+ + ADP + Phosphate + GSH in the cytosol. gamma-L-Glutamyl-L-cysteine:glycine ligase (ADP-forming) (EC 6.3.2.3), no gene assigned.
- NAD + 2 GSH <=> H+ + NADH + Oxidized glutathione in the cytosol. glutathione:NAD+ oxidoreductase (EC 1.8.1.7, 1.6.4.2), no gene assigned.
- ATP + L-Glutamate + Dihydropteroate => H+ + ADP + Phosphate + Dihydrofolate in the cytosol. 7,8-dihydropteroate:L-glutamate ligase (ADP-forming) (EC 6.3.2.12), no gene assigned.
- NAD + Tetrahydrofolate <=> H+ + NADH + Dihydrofolate in the cytosol. 5,6,7,8-Tetrahydrofolate:NAD+ oxidoreductase (EC 1.5.1.3, 1.5.1.4), no gene assigned.
- H+ [extracellular space] + L-Glutamate [extracellular space] <=> H+ [cytosol] + L-Glutamate [cytosol]. GLUt2, no gene assigned.
- D-Arabinose <=> D-Ribulose in the cytosol. D-arabinose aldose-ketose-isomerase (EC 5.3.1.3), no gene assigned.
- D-Ribose <=> D-Ribulose in the cytosol. D-ribose aldose-ketose-isomerase (EC 5.3.1.20), no gene assigned.
- H2O [cytosol] + ATP [cytosol] + Glycine [extracellular space] => H+ [cytosol] + ADP [cytosol] + Phosphate [cytosol] + Glycine [cytosol]. ATP phosphohydrolase (polar-amino-acid-importing) (EC 3.6.3.21), encoded by k141_731_3465_481.
- S-Adenosyl-L-methionine + Glycine <=> H+ + S-Adenosyl-homocysteine + Sarcosine in the cytosol. S-Adenosyl-L-methionine:glycine N-methyltransferase (EC 2.1.1.20), no gene assigned.
- 2 S-Adenosyl-L-methionine + UroporphyrinogenIII <=> H+ + 2 S-Adenosyl-homocysteine + Precorrin 2 in the cytosol. S-Adenosyl-L-methionine:uroporphyrin-III C-methyltransferase (EC 2.1.1.107), no gene assigned.
- H+ + S-Adenosyl-homocysteine + BET => S-Adenosyl-L-methionine + Dimethylglycine in the cytosol. S-adenosyl-L-methionine:N,N-dimethylglycine N-methyltransferase (EC 2.1.1.-, 2.1.1.157, 2.1.1.161), no gene assigned.
- 2 S-Adenosyl-L-methionine + CoproporphyrinogenIII => 2 CO2 + 2 L-Methionine + ProtoporphyrinogenIX + 2 5'-Deoxyadenosine in the cytosol. coproporphyrinogen-III:S-adenosyl-L-methionine oxidoreductase(decarboxylating) (EC 1.3.98.3), no gene assigned.
- H+ [extracellular space] + L-Methionine [extracellular space] <=> H+ [cytosol] + L-Methionine [cytosol]. L-methionine reversible transport via proton symport, no gene assigned.
- 3 Fumarate + ProtoporphyrinogenIX => 3 Succinate + Protoporphyrin in the cytosol. protoporphyrinogen oxidase (anaerobic) (EC 1.3.3.4), no gene assigned.
- 2 H+ [extracellular space] + Succinate [extracellular space] <=> 2 H+ [cytosol] + Succinate [cytosol]. Transport of succinate, extracellular (EC 2.A.56.-.-), no gene assigned.
- Phosphate + 5'-Deoxyadenosine => Adenine + 5-Deoxyribose-1-phosphate in the cytosol. 5-deoxyadenosine phosphorylase, no gene assigned.
- PRPP + Adenine => H+ + PPi + AMP in the cytosol. AMP:diphosphate phospho-D-ribosyltransferase (EC 2.4.2.8), no gene assigned.
- 5-Deoxyribose-1-phosphate <=> 5-deoxy-D-ribulose-1-phosphate-c0 in the cytosol. S-methyl-5-thioribose-1-phosphate isomerase, no gene assigned.
- 5-deoxy-D-ribulose-1-phosphate-c0 <=> Acetaldehyde + Glycerone-phosphate in the cytosol. 5-deoxyribulose-1-phosphate aldolase (EC 4.1.2.62), no gene assigned.
- Acetaldehyde [cytosol] <=> Acetaldehyde [extracellular space]. acetaldehyde transport via diffusion (extracellular to periplasm), no gene assigned.
- H+ + NADH + Glycerone-phosphate => NAD + Glycerol-3-phosphate in the cytosol. sn-Glycerol-3-phosphate:NAD+ 2-oxidoreductase (EC 1.1.1.94), no gene assigned.
- L-Aspartate + Glycerone-phosphate + FAD => 2 H2O + Phosphate + Quinolinate + FADH2 in the cytosol. L-aspartate oxidase, no gene assigned.
- H2O + Glycerone-phosphate => Phosphate + Glycerone in the cytosol. Glycerone phosphate phosphohydrolase (alkaline optimum) (EC 3.1.3.2), no gene assigned.
- H2O + H+ + FAD + Dimethylglycine <=> Formaldehyde + Sarcosine + FADH2 in the cytosol. dimethylglycine dehydrogenase (EC 1.5.99.2), no gene assigned.
- Formaldehyde [cytosol] <=> Formaldehyde [extracellular space]. formaldehyde transport via diffusion (extracellular to periplasm), no gene assigned.
- NADP + Precorrin 2 <=> 2 H+ + NADPH + Sirohydrochlorin in the cytosol. sirohydrochlorin dehydrogenase, no gene assigned.
- H2O [cytosol] + ATP [cytosol] + Maltodextrin [extracellular space] => H+ [cytosol] + ADP [cytosol] + Phosphate [cytosol] + Maltodextrin [cytosol]. rxn11140, encoded by k141_1018_3268_2114.
- 3 H2O + Maltodextrin => 4 D-Glucose in the cytosol. maltodextrin glucosidase (EC 3.2.1.20), no gene assigned.
- H+ [extracellular space] + NH3 [extracellular space] => H+ [cytosol] + NH3 [cytosol]. ammonia transporter, encoded by k141_974_5510_4317.
- H+ [extracellular space] + GLUM [cytosol] => H+ [cytosol] + GLUM [extracellular space]. D-Glucosamine transport via proton antiport, encoded by k141_1018_3268_2114.
- Phosphoenolpyruvate [cytosol] + GLUM [extracellular space] => Pyruvate [cytosol] + D-Glucosamine phosphate [cytosol]. D-glucosamine transport via PEP:Pyr PTS, encoded by k141_1018_3268_2114.
- H2O [cytosol] + ATP [cytosol] + GABA [extracellular space] => H+ [cytosol] + ADP [cytosol] + Phosphate [cytosol] + GABA [cytosol]. 4-Aminobutyrate transport via ABC system, encoded by k141_356_3824_2709.
- H2O [cytosol] + ATP [cytosol] + D-Mannose [extracellular space] => H+ [cytosol] + ADP [cytosol] + Phosphate [cytosol] + D-Mannose [cytosol]. D-mannose transport via ABC system, encoded by k141_1018_3214_2117.
- H2O [cytosol] + ATP [cytosol] + D-Mannitol [extracellular space] => H+ [cytosol] + ADP [cytosol] + Phosphate [cytosol] + D-Mannitol [cytosol]. D-mannitol transport via ABC system, encoded by k141_1018_3268_2114.
- H2O [cytosol] + ATP [cytosol] + Folate [extracellular space] => H+ [cytosol] + ADP [cytosol] + Phosphate [cytosol] + Folate [cytosol]. folate ABC transporter, encoded by k141_482_794_1573.
- H2O [extracellular space] <=> H2O [cytosol]. H2Ot5, no gene assigned.
- CO2 [extracellular space] <=> CO2 [cytosol]. CO2 transporter via diffusion, no gene assigned.
- O2 [extracellular space] <=> O2 [cytosol]. O2 transport via diffusion, no gene assigned.
- H+ [extracellular space] + 5-Methylthio-D-ribose [extracellular space] <=> H+ [cytosol] + 5-Methylthio-D-ribose [cytosol]. 5-Methylthio-D-ribose transport in/out via proton symport, no gene assigned.
- H+ [extracellular space] + Acetate [extracellular space] <=> H+ [cytosol] + Acetate [cytosol]. acetate reversible transport via proton symport (EC 2.A.1.13.-), no gene assigned.
- H2O + UDP-3-O-(beta-hydroxymyristoyl)-N-acetylglucosamine <=> Acetate + UDP-3-O-(beta-hydroxymyristoyl)-D-glucosamine in the cytosol. UDP-3-O-[(3R)-3-hydroxymyristoyl]-N-acetylglucosamine amidohydrolase (EC 3.5.1.108), no gene assigned.
- UDP-3-O-(beta-hydroxymyristoyl)-D-glucosamine + HMA => H+ + ACP + UDP-2,3-bis(3-hydroxytetradecanoyl)glucosamine in the cytosol. (3R)-3-hydroxymyristoyl-[acyl-carrier protein]:UDP-3-O-[(3R)-3-hydroxymyristoyl]-alpha-D-glucosamine N-acetyltransferase (EC 2.3.1.191), no gene assigned.
- H2O + UDP-2,3-bis(3-hydroxytetradecanoyl)glucosamine => 2 H+ + UMP + Lipid X in the cytosol. UDP-2,3-bis[(3R)-3-hydroxymyristoyl]-alpha-D-glucosamine 2,3-bis[(3R)-3-hydroxymyristoyl]-beta-D-glucosaminyl 1-phosphate phosphohydrolase (EC 3.6.1.54), no gene assigned.
- UDP-2,3-bis(3-hydroxytetradecanoyl)glucosamine + Lipid X <=> UDP + Lipid A disaccharide in the cytosol. UDP-2,3-bis(3-hydroxytetradecanoyl)glucosamine:2,3-bis-(3-hydroxytetradecanoyl)-alpha-D-glucosaminyl-1-phosphate 2,3-bis(3-hydroxytetradecanoyl)-glucosaminyltransferase (EC 2.4.1.182), no gene assigned.
- ATP + Lipid A disaccharide => H+ + ADP + Lipid IV(A) in the cytosol. ATP:2,3,2',3'-tetrakis(3-hydroxytetradecanoyl)-D-glucosaminyl-beta-D-1,6-glucosaminyl-alpha-phosphate 4-O'-phosphotransferase (EC 2.7.1.130), no gene assigned.
- CMP-KDO + Lipid IV(A) => H+ + CMP + KDO-lipid IV(A) in the cytosol. CMP-3-deoxy-D-manno-oct-2-ulosonate:lipid IVA 3-deoxy-D-manno-oct-2-ulosonate transferase (EC 2.4.99.12), no gene assigned.